# Protein homeostasis > ubiquitin-proteasome system > ubiquitin-fold protein deconjugation > SUMO deconjugation > protease (ELS)

Organism: Trifolium pratense
Source: MapMan bin assignment (PLAZA 5.0)

Genes assigned to this bin (2):
- TPR.G23006
- TPR.G3166

Identifier: 19.2.3.2.1
Parent bin: Protein homeostasis > ubiquitin-proteasome system > ubiquitin-fold protein deconjugation > SUMO deconjugation
